Organism: Lolium perenne
Source: MapMan bin assignment (PLAZA 5.0)

Genes assigned to this bin (1):
- V3.Lp_chr1_0G11216

MapMan bin: Cell cycle organisation > mitosis and meiosis > sister chromatid separation > cohesin loading > adherin-recruiting kinase (CDC7)
Identifier: 13.3.4.2.2
Parent bin: Cell cycle organisation > mitosis and meiosis > sister chromatid separation > cohesin loading
